Organism: Trametes pubescens. Proteins placed by automatic annotation (unreviewed entries).

Member: 3-hydroxyisobutyrate dehydrogenase (EC 1.1.1.31). Genes: TRAPUB_412 (A0A1M2VM89)
  3-hydroxy-2-methylpropanoate + NAD(+) = 2-methyl-3-oxopropanoate + NADH + H(+) [RHEA:17681]

Pathway: L-valine degradation (amino-acid degradation) in Trametes pubescens.
